Organism: Lophiotrema nucula. Proteins placed by automatic annotation (unreviewed entries).

Sub-pathway: nicotinate D-ribonucleotide from nicotinate
Step 1 of 1: nicotinate phosphoribosyltransferase (EC 6.3.4.21). Genes: BDV96DRAFT_651588 (A0A6A5YR47)
  5-phospho-alpha-D-ribose 1-diphosphate + nicotinate + ATP + H2O = nicotinate beta-D-ribonucleotide + ADP + phosphate + diphosphate [RHEA:36163]

Sub-pathway: quinolinate from L-kynurenine
Step 1 of 3: kynurenine 3-monooxygenase (EC 1.14.13.9). Genes: BNA4 (BDV96DRAFT_501129, A0A6A5YT33)
  L-kynurenine + NADPH + O2 + H(+) = 3-hydroxy-L-kynurenine + NADP(+) + H2O [RHEA:20545]
Step 2 of 3: kynureninase (EC 3.7.1.3). Genes: BNA5 (BDV96DRAFT_531768, A0A6A5YLP8)
  L-kynurenine + H2O = anthranilate + L-alanine + H(+) [RHEA:16813]
  3-hydroxy-L-kynurenine + H2O = 3-hydroxyanthranilate + L-alanine + H(+) [RHEA:25143]
Step 3 of 3: 3-hydroxyanthranilate 3,4-dioxygenase (EC 1.13.11.6). Genes: BNA1 (BDV96DRAFT_611065, A0A6A5ZHM0)
  3-hydroxyanthranilate + O2 = (2Z,4Z)-2-amino-3-carboxymuconate 6-semialdehyde [RHEA:17953]

Sub-pathway: nicotinate D-ribonucleotide from quinolinate
Step 1 of 1: nicotinate-nucleotide diphosphorylase (carboxylating) (EC 2.4.2.19). Genes: BDV96DRAFT_362047 (A0A6A5ZGX2), BDV96DRAFT_483374 (A0A6A5ZQM9)
  nicotinate beta-D-ribonucleotide + CO2 + diphosphate = quinolinate + 5-phospho-alpha-D-ribose 1-diphosphate + 2 H(+) [RHEA:12733]

Sub-pathway: deamido-NAD(+) from nicotinate D-ribonucleotide
Step 1 of 1: nicotinate-nucleotide adenylyltransferase (EC 2.7.7.18); nicotinamide-nucleotide adenylyltransferase (EC 2.7.7.1). Genes: BDV96DRAFT_611596 (A0A6A5ZBT8)
  nicotinate beta-D-ribonucleotide + ATP + H(+) = deamido-NAD(+) + diphosphate [RHEA:22860]
  beta-nicotinamide D-ribonucleotide + ATP + H(+) = diphosphate + NAD(+) [RHEA:21360]

Sub-pathway: NAD(+) from deamido-NAD(+) (L-Gln route)
Step 1 of 1: NAD(+) synthase (glutamine-hydrolyzing) (EC 6.3.5.1). Genes: BDV96DRAFT_527614 (A0A6A5YU70)
  deamido-NAD(+) + L-glutamine + ATP + H2O = L-glutamate + AMP + diphosphate + NAD(+) + H(+) [RHEA:24384]

Pathway: NAD(+) biosynthesis (cofactor biosynthesis) in Lophiotrema nucula.
